Clusters of the STRING functional association network
Organism: Kosakonia radicincitans

Ribosome: rpsF, rpsR, rplI, rpsB, rpmF, rpmI, rplT, rplS, rpsP, rpsO, rpmA, rplU, rpsI, rplM, rplQ, rpsD, rpsK, rpsM, rplO, rpmD, rpsE, rplR, rplF, rpsH, rpsN, rplE, rplX, rplN, rpsQ, rpmC, rplP, rpsC, rplV, rpsS, rplB, rplW, rplD, rplC, rpsJ, rpsG, rpsL, rpmG, rpmB, rplK, rplA, rplJ, rplL
Riboflavin metabolism: ribF, APG17736.1, yigB, fre, aphA
Coenzyme A biosynthesis, and 4-phosphopantetheinyl transferase superfamily: acpS-2, acpH, acpS, coaD, coaA
Ribosome: rpsF, rpsR, rplI, rpsB, rplS, rpsP, rpsO, rpmA, rplU, rpsI, rplM, rplQ, rpsD, rpsK, rpsM, rplO, rpmD, rpsE, rplR, rplF, rpsH, rpsN, rplE, rplX, rplN, rpsQ, rpmC, rplP, rpsC, rplV, rpsS, rplB, rplW, rplD, rplC, rpsJ, rpsG, rpsL, rplK, rplA, rplJ, rplL
Queuosine biosynthesis: queG, queF, queE, queD, queA, tgt, queC
Phenylalanine, tyrosine and tryptophan biosynthesis, and Histidine biosynthesis: A3780_00055, APG16044.1, cysQ, serB, aroL, entC, ybiB, aroA, APG17593.1, APG18216.1, APG18292.1, trpD, trpCF, trpB, trpA, aroQ, aroQ-2, pabB, ydiB, aroD, hisG, hisD, hisC, hisB, hisH, hisA, hisF, hisI, aroC, suhB, pheA, tyrA, APG19406.1, APG20045.1, aroQ-3, aroE, pabA, aroB, aroK, ubiC, ubiA
Ribosome: rpsF, rpsB, rpsP, rpsO, rpsI, rplM, rpsD, rpsK, rpsM, rplO, rpmD, rpsE, rplR, rplF, rpsH, rpsN, rplE, rplX, rplN, rpsQ, rpmC, rplP, rpsC, rplV, rpsS, rplB, rplW, rplD, rplC, rpsJ, rpsG, rpsL, rplJ
Phenylalanine, tyrosine and tryptophan biosynthesis, and Chorismate binding enzyme: A3780_00055, aroL, entC, ybiB, aroA, APG17593.1, APG18216.1, APG18292.1, trpD, trpCF, trpB, trpA, aroQ, aroQ-2, pabB, ydiB, aroD, aroC, pheA, tyrA, APG20045.1, aroQ-3, aroE, pabA, aroB, aroK, ubiC, ubiA
Aromatic amino acid family metabolic process: aroL, entC, ybiB, aroA, APG17593.1, APG18216.1, APG18292.1, trpD, trpCF, trpB, trpA, aroQ-2, pabB, ydiB, aroD, aroC, pheA, aroQ-3, aroE, pabA, aroB, aroK
Chorismate biosynthetic process: aroL, aroA, APG17593.1, APG18216.1, aroQ-2, ydiB, aroD, aroC, pheA, aroQ-3, aroE, aroB, aroK
Chorismate biosynthetic process: aroL, aroA, aroC, pheA, aroE, aroB, aroK
rRNA-binding: rpsB, rplM, rpsD, rpsK, rplO, rpmD, rpsE, rplR, rplF, rpsH, rplE, rplX, rplN, rpsQ, rpmC, rplP, rpsC, rplV, rpsS, rplB, rplW, rplD, rplC, rplJ
3-dehydroquinate dehydratase activity, and Shikimate 3-dehydrogenase (NADP+) activity: APG17593.1, aroQ-2, ydiB, aroD, aroQ-3
rRNA-binding: rpsB, rpsD, rpsK, rpsE, rpsH, rplE, rplX, rplN, rpsQ, rplP, rpsC, rpsS, rplB
Tryptophan biosynthesis: APG18292.1, trpD, trpCF, trpB, trpA
Small ribosomal subunit, and rRNA-binding: rpsB, rpsD, rpsK, rpsH, rpsQ, rplP, rpsC, rpsS
Chorismate mutase type II, and Ubiquinone biosynthesis: A3780_00055, aroQ, tyrA, APG20045.1, ubiC, ubiA
Histidine biosynthesis: serB, hisG, hisD, hisC, hisB, hisH, hisA, hisF, hisI, APG19406.1
Histidine biosynthesis: hisG, hisH, hisA, hisF, hisI
Glutamine family amino acid biosynthetic process, and Aspartate family amino acid biosynthetic process: proC, aspA, APG16182.1, argR, APG16260.1, argF, arcC, arcA, argF-2, thrA, thrB, thrC, dapB, dapD, APG16607.1, proB, proA, proC-2, asnB, iaaA, proC-3, ansA, APG17871.1, lysC, argE, APG19057.1, dapA, argA, lysA, argG, argR-2, argD, asd, asnA, APG21128.1, metL, argE-2, argC, argB, argH, lysC-2
Glutamine family amino acid biosynthetic process, and Ornithine metabolic process: proC, argR, APG16260.1, argF, arcC, arcA, argF-2, proB, proA, proC-2, proC-3, APG17871.1, argE, argA, argG, argR-2, argD, argE-2, argC, argB, argH
Arginine biosynthetic process, and Ornithine metabolic process: argR, APG16260.1, argF, arcC, arcA, argF-2, APG17871.1, argE, argA, argG, argR-2, argD, argE-2, argC, argB, argH
Arginine biosynthesis: argR, argE, argA, argG, argR-2, argD, argE-2, argC, argB, argH
Arginine biosynthetic process via ornithine, and Arginosuccinate synthase: argA, argG, argC, argB, argH
Ornithine metabolic process, and Amino acid kinase family: APG16260.1, argF, arcC, arcA, argF-2
Proline biosynthesis: proC, proB, proA, proC-2, proC-3
Mixed, incl. Threonine biosynthetic process, and Lysine biosynthesis: aspA, APG16182.1, thrA, thrB, thrC, dapB, dapD, APG16607.1, asnB, iaaA, ansA, lysC, APG19057.1, dapA, lysA, asd, asnA, APG21128.1, metL, lysC-2
Threonine biosynthetic process, and Asparaginase activity: aspA, APG16182.1, thrA, thrB, thrC, asnB, iaaA, ansA, lysC, asd, asnA, metL, lysC-2
Threonine biosynthetic process: thrA, thrB, thrC, lysC, asd, metL, lysC-2
Asparaginase activity, and Asparagine biosynthesis: aspA, APG16182.1, asnB, iaaA, ansA, asnA
Diaminopimelate biosynthesis, and Diaminopimelate decarboxylase activity: dapB, dapD, APG16607.1, dapA, lysA, APG21128.1
Mixed, incl. L-serine biosynthetic process, and Cell septum: APG16815.1, serC, APG18039.1, dedD, folC, APG19011.1, truA, APG19013.1, pdxB, flk, serA, serC-2
L-serine biosynthetic process: serC, APG18039.1, pdxB, serA, serC-2
Mixed, incl. Cell septum, and tRNA pseudouridine synthesis: dedD, folC, APG19011.1, truA, APG19013.1
Mostly uncharacterized, incl. RNA capping, and Regulation of pH: APG17814.1, pgeF, APG19745.1, sprT, endA, rsmE, APG19750.1, ruvX, APG19755.1, APG19756.1, APG19757.1, hemW, APG20173.1, panF, prmA, APG20524.1
Mixed, incl. RNA capping, and Ribonucleoside-diphosphate reductase activity: APG19745.1, sprT, endA, APG19750.1, ruvX
Mixed, incl. Regulation of pH, and HemN C-terminal domain: pgeF, APG19755.1, APG19756.1, APG19757.1, hemW
Mixed, incl. Glutathione metabolism, and Antioxidant activity: APG16056.1, msrA, pepA, APG16661.1, pepD, APG16819.1, yajL, APG16859.1, APG16980.1, ahpC, ahpF, fur, zitB, APG17270.1, APG17379.1, APG17393.1, trxB, pepN, APG17503.1, msrB, APG17731.1, katE, btuE, sodB, sodC, gstA, tpx, APG18337.1, katG, APG18624.1, APG18625.1, ftnA, yfcD, APG21050.1, APG18996.1, yfcG, APG18999.1, APG19040.1, APG19110.1, pepB, trxC, APG19258.1, pat, APG19394.1, APG19395.1, APG19396.1, APG19397.1, gshA, gstA-2, gshB, APG20088.1, ggt, gorA, trxA, zur
Glutathione metabolism, and Antioxidant activity: APG16056.1, msrA, pepA, APG16661.1, pepD, APG16819.1, APG16980.1, ahpC, ahpF, fur, APG17379.1, APG17393.1, trxB, pepN, APG17503.1, msrB, APG17731.1, katE, btuE, sodB, sodC, gstA, tpx, APG18337.1, katG, ftnA, APG18996.1, APG19040.1, APG19110.1, pepB, trxC, APG19258.1, pat, APG19394.1, APG19395.1, APG19396.1, APG19397.1, gshA, gstA-2, gshB, APG20088.1, ggt, gorA, trxA, zur
Antioxidant activity, and Oxidoreductase activity, acting on a sulfur group of donors: msrA, APG16819.1, ahpC, ahpF, fur, trxB, APG17503.1, msrB, APG17731.1, katE, sodB, sodC, tpx, katG, ftnA, trxC, APG19258.1, pat, APG19394.1, APG19395.1, APG19396.1, APG19397.1, APG20088.1, trxA, zur
